MapMan bin: Cytoskeleton organisation > microtubular network > microtubule dynamics > cortical microtubule organisation > regulatory protein (CORD)
Species: Physcomitrium patens
Database: MapMan bin assignment (MapMan store resource 542)
Identifier: 20.1.5.5.2
Parent bin: Cytoskeleton organisation > microtubular network > microtubule dynamics > cortical microtubule organisation

Genes assigned to this bin (6):
pp3c11_800v3.1 pp3c1_210v3.1 pp3c1_38260v3.1 pp3c2_28590v3.1 pp3c2_3720v3.1 pp3c7_26930v3.1
